Lipoprotein biosynthesis (diacylglyceryl transfer) in Roseivirga spongicola

Class: Protein modification. Proteins placed by automatic annotation (unreviewed entries).

Member: phosphatidylglycerol--prolipoprotein diacylglyceryl transferase (EC 2.5.1.145). Genes: lgt (AWW68_17470, A0A150WZ99)
  L-cysteinyl-[prolipoprotein] + a 1,2-diacyl-sn-glycero-3-phospho-(1'-sn-glycerol) = an S-1,2-diacyl-sn-glyceryl-L-cysteinyl-[prolipoprotein] + sn-glycerol 1-phosphate + H(+) [RHEA:56712]
